Hydrogen sulfide biosynthesis in Sphingopyxis panaciterrulae

Class: Sulfur metabolism. Proteins placed by automatic annotation (unreviewed entries).

Sub-pathway: sulfite from sulfate
Step 1 of 3: sulfate adenylyltransferase (EC 2.7.7.4). Genes: cysD (FHR21_001418, A0A7W9B4D6)
  sulfate + ATP + H(+) = adenosine 5'-phosphosulfate + diphosphate [RHEA:18133]
Step 1 of 3: sulfate adenylyltransferase (EC 2.7.7.4); adenylyl-sulfate kinase (EC 2.7.1.25). Genes: cysC (FHR21_001417, A0A7W9B4F8)
  sulfate + ATP + H(+) = adenosine 5'-phosphosulfate + diphosphate [RHEA:18133]
  adenosine 5'-phosphosulfate + ATP = 3'-phosphoadenylyl sulfate + ADP + H(+) [RHEA:24152]
